# ABC transporters - Aliinostoc sp. HNIBRCY26
KEGG pathway alih02010
Organism: Aliinostoc sp. HNIBRCY26 (Prokaryotes > Bacteria > Cyanobacteriota > Aliinostoc)
Derived from the reference map by orthology, which does not show that the pathway is active here.
Only part of this genome's gene assignments is listed here.
Class: Environmental Information Processing > Membrane transport

Interactions and regulation (reference wiring, genes placed by orthology)
- Key: -> activation, -| inhibition, => induced expression, =| repressed expression, --- binding, -+- dissociation, ..> indirect effect, -/- lost interaction, ... state change.
- Orthophosphate is linked to pstC (relation type not given)
- Nitrate/Nitrite/Cyanate is linked to ntrB (relation type not given)
- Lipopolysaccharide is linked to lptB (relation type not given)

Genes
- pstC (ACQFX9_05015): phosphate transport system permease protein [K02037]
- pstC (ACQFX9_16095): phosphate transport system permease protein [K02037]
- pstC (ACQFX9_20615): phosphate transport system permease protein [K02037]
- lptB (ACQFX9_24140): lipopolysaccharide export system ATP-binding protein [K06861; EC 7.5.2.5]
- ftsE (ACQFX9_04240): cell division transport system ATP-binding protein [K09812]
- ntrB (ACQFX9_06220): nitrate/nitrite transport system permease protein [K15577]
- ntrB (ACQFX9_20225): nitrate/nitrite transport system permease protein [K15577]
- ntrB (ACQFX9_25460): nitrate/nitrite transport system permease protein [K15577]
